Organism: Lotus japonicus
Source: MapMan bin assignment (MapMan store resource 543)

Genes assigned to this bin (2):
- atpE (ATP synthase epsilon chain)
- lotjagi4g1v0210300

MapMan bin: Photosynthesis > photophosphorylation > ATP synthase complex > peripheral CF1 subcomplex > subunit epsilon
Identifier: 1.1.9.2.5
Parent bin: Photosynthesis > photophosphorylation > ATP synthase complex > peripheral CF1 subcomplex
